EMBL GEMs Streptomyces rimosus subsp rimosus NRRL ISP 5260: Tyrosine metabolism
Organism: Streptomyces rimosus subsp rimosus NRRL ISP 5260
6 reactions and 6 genes.
The model file names no subsystems; reactions are grouped by the subsystem or pathway that their identifiers have in BiGG, VMH, KEGG or MetaCyc, so a group may be only a fragment of its pathway.

- 3-(4-Hydroxyphenyl)pyruvate + O2 → CO2 + Homogentisate in the cytosol. 4 Hydroxyphenylpyruvateoxygen oxidoreductase (EC 1.13.11.27), encoded by WP_003985658.1 or WP_030180425.1.
- O2 + Homogentisate → H+ + 4 Maleylacetoacetate in the cytosol. Homogentisateoxygen 1 2 oxidoreductase  decyclizing (EC 1.13.11.5), encoded by WP_003985117.1.
- 4 Maleylacetoacetate → 4 Fumarylacetoacetate in the cytosol. Maleylacetoacetate isomerase (EC 5.2.1.2), no gene assigned.
- H2O + 4 Fumarylacetoacetate → Acetoacetate + Fumarate + H+ in the cytosol. Fumarylacetoacetase (EC 3.7.1.2), encoded by WP_003983368.1.
- 5-Carboxymethyl-2-hydroxymuconate → 5-Carboxy-2-oxohept-3-enedioate in the cytosol. 5 carboxymethyl 2 hydroxymuconate delta isomerase (EC 5.3.3.10), no gene assigned.
- 2-Hydroxyhepta-2-4-dienedioate ⇌ 2-Oxohept-3-ene-1,7-dioate in the cytosol. 2-hydroxyhepta-2,4-diene-1,7-dioate isomerase, encoded by WP_003984722.1 or WP_003984901.1.